One subsystem of EMBL GEMs Corynebacterium massiliense DSM 45435, a genome-scale metabolic model of Corynebacterium massiliense DSM 45435: 78 reactions and 10 genes.
The model file names no subsystems; reactions are grouped by the subsystem or pathway that their identifiers have in BiGG, VMH, KEGG or MetaCyc, so a group may be only a fragment of its pathway.

1. 2-acyl-glycerophospho-ethanolamine acyltransferase (n-C12:0)
   2-Acyl-sn-glycero-3-phosphoethanolamine (n-C12:0) + ATP + Dodecanoate (n-C12:0) → AMP + Phosphatidylethanolamine (didodecanoyl, n-C12:0) + Diphosphate  (cytosol)

2. 2-acyl-glycerophospho-ethanolamine acyltransferase (n-C14:0)
   2-Acyl-sn-glycero-3-phosphoethanolamine (n-C14:0) + ATP + Tetradecanoate (n-C14:0) → AMP + Phosphatidylethanolamine (ditetradecanoyl, n-C14:0) + Diphosphate  (cytosol)

3. 2-acyl-glycerophospho-ethanolamine acyltransferase (n-C14:1)
   2-Acyl-sn-glycero-3-phosphoethanolamine (n-C14:1) + ATP + Tetradecenoate (n-C14:1) → AMP + Phosphatidylethanolamine (ditetradec-7-enoyl, n-C14:1) + Diphosphate  (cytosol)

4. 2-acyl-glycerophospho-ethanolamine acyltransferase (n-C16:1)
   2-Acyl-sn-glycero-3-phosphoethanolamine (n-C16:1) + ATP + Hexadecenoate (n-C16:1) → AMP + Phosphatidylethanolamine (dihexadec-9enoyl, n-C16:1) + Diphosphate  (cytosol)

5. 2-acyl-glycerophospho-ethanolamine acyltransferase (n-C18:0), EC 2.3.1.40
   2-Acyl-sn-glycero-3-phosphoethanolamine (n-C18:0) + ATP + Octadecanoate (n-C18:0) → AMP + Phosphatidylethanolamine (dioctadecanoyl, n-C18:0) + Diphosphate  (cytosol)

6. 2-acyl-glycerophospho-ethanolamine acyltransferase (n-C18:1)
   2-Acyl-sn-glycero-3-phosphoethanolamine (n-C18:1) + ATP + Octadecenoate (n-C18:1) → AMP + Phosphatidylethanolamine (dioctadec-11-enoyl, n-C18:1) + Diphosphate  (cytosol)

7. 2-acyl-glycerophospho-glycerol acyltransferase (n-C12:0)
   2-Acyl-sn-glycero-3-phosphoglycerol (n-C12:0) + ATP + Dodecanoate (n-C12:0) → AMP + Phosphatidylglycerol (didodecanoyl, n-C12:0) + Diphosphate  (cytosol)

8. 2-acyl-glycerophospho-glycerol acyltransferase (n-C18:0)
   2-Acyl-sn-glycero-3-phosphoglycerol (n-C18:0) + ATP + Octadecanoate (n-C18:0) → AMP + Phosphatidylglycerol (dioctadecanoyl, n-C18:0) + Diphosphate  (cytosol)

9. Aldose reductase (acetol)
   Acetol + H+ + NADH → (R)-Propane-1,2-diol + NAD+  (cytosol)

10. Diacylglycerol kinase (n-C12:0)
   1,2-Diacyl-sn-glycerol (didodecanoyl, n-C12:0) + ATP → ADP + H+ + 1,2-didodecanoyl-sn-glycerol 3-phosphate  (cytosol)
   Genes: WP_022863047.1

11. Diacylglycerol kinase (n-C14:0)
   1,2-Diacyl-sn-glycerol (ditetradecanoyl, n-C14:0) + ATP → ADP + H+ + 1,2-ditetradecanoyl-sn-glycerol 3-phosphate  (cytosol)
   Genes: WP_022863047.1

12. CDP-diacylglycerol synthetase (n-C14:0), EC 2.7.7.41
   CTP + H+ + 1,2-ditetradecanoyl-sn-glycerol 3-phosphate → CDP-1,2-ditetradecanoylglycerol + Diphosphate  (cytosol)
   Genes: WP_022862198.1

13. Phosphatidylglycerol synthase (n-C14:0)
   CDP-1,2-ditetradecanoylglycerol + Glycerol 3-phosphate → CMP + H+ + Phosphatidylglycerophosphate (ditetradecanoyl, n-C14:0)  (cytosol)

14. Phosphatidylglycerol phosphate phosphatase (n-C14:0)
   H2O + Phosphatidylglycerophosphate (ditetradecanoyl, n-C14:0) → Phosphatidylglycerol (ditetradecanoyl, n-C14:0) + Phosphate  (cytosol)

15. Diacylglycerol kinase (n-C14:1)
   1,2-Diacyl-sn-glycerol (ditetradec-7-enoyl, n-C14:1) + ATP → ADP + H+ + 1,2-ditetradec-7-enoyl-sn-glycerol 3-phosphate  (cytosol)
   Genes: WP_022863047.1

16. CDP-diacylglycerol synthetase (n-C14:1), EC 2.7.7.41
   CTP + H+ + 1,2-ditetradec-7-enoyl-sn-glycerol 3-phosphate → CDP-1,2-ditetradec-7-enoylglycerol + Diphosphate  (cytosol)

17. Phosphatidylglycerol synthase (n-C14:1)
   CDP-1,2-ditetradec-7-enoylglycerol + Glycerol 3-phosphate → CMP + H+ + Phosphatidylglycerophosphate (ditetradec-7-enoyl, n-C14:1)  (cytosol)

18. Phosphatidylglycerol phosphate phosphatase (n-C14:1)
   H2O + Phosphatidylglycerophosphate (ditetradec-7-enoyl, n-C14:1) → Phosphatidylglycerol (ditetradec-7-enoyl, n-C14:1) + Phosphate  (cytosol)

19. Diacylglycerol kinase (n-C16:1)
   1,2-Diacyl-sn-glycerol (dihexadec-9-enoyl, n-C16:1) + ATP → ADP + H+ + 1,2-dihexadec-9-enoyl-sn-glycerol 3-phosphate  (cytosol)
   Genes: WP_022863047.1

20. CDP-diacylglycerol synthetase (n-C16:1), EC 2.7.7.41
   CTP + H+ + 1,2-dihexadec-9-enoyl-sn-glycerol 3-phosphate → CDP-1,2-dihexadec-9-enoylglycerol + Diphosphate  (cytosol)
   Genes: WP_022862198.1

21. Phosphatidylglycerol synthase (n-C16:1), EC 2.7.8.5
   CDP-1,2-dihexadec-9-enoylglycerol + Glycerol 3-phosphate → CMP + H+ + Phosphatidylglycerophosphate (dihexadec-9-enoyl, n-C16:1)  (cytosol)

22. Phosphatidylglycerol phosphate phosphatase (n-C16:1), EC 3.1.3.27
   H2O + Phosphatidylglycerophosphate (dihexadec-9-enoyl, n-C16:1) → Phosphatidylglycerol (dihexadec-9-enoyl, n-C16:1) + Phosphate  (cytosol)

23. Diacylglycerol kinase (n-C18:0)
   1,2-Diacyl-sn-glycerol (dioctadecanoyl, n-C18:0) + ATP → ADP + H+ + 1,2-dioctadecanoyl-sn-glycerol 3-phosphate  (cytosol)
   Genes: WP_022863047.1

24. CDP-diacylglycerol synthetase (n-C18:0), EC 2.7.7.41
   CTP + H+ + 1,2-dioctadecanoyl-sn-glycerol 3-phosphate → CDP-1,2-dioctadecanoylglycerol + Diphosphate  (cytosol)
   Genes: WP_022862198.1

25. Phosphatidylglycerol synthase (n-C18:0), EC 2.7.8.5
   CDP-1,2-dioctadecanoylglycerol + Glycerol 3-phosphate → CMP + H+ + Phosphatidylglycerophosphate (dioctadecanoyl, n-C18:0)  (cytosol)

26. Phosphatidylglycerol phosphate phosphatase (n-C18:0), EC 3.1.3.27
   H2O + Phosphatidylglycerophosphate (dioctadecanoyl, n-C18:0) → Phosphatidylglycerol (dioctadecanoyl, n-C18:0) + Phosphate  (cytosol)

27. Diacylglycerol kinase (n-C18:1)
   1,2-Diacyl-sn-glycerol (dioctadec-11-enoyl, n-C18:1) + ATP → ADP + H+ + 1,2-dioctadec-11-enoyl-sn-glycerol 3-phosphate  (cytosol)
   Genes: WP_022863047.1

28. CDP-diacylglycerol synthetase (n-C18:1), EC 2.7.7.41
   CTP + H+ + 1,2-dioctadec-11-enoyl-sn-glycerol 3-phosphate → CDP-1,2-dioctadec-11-enoylglycerol + Diphosphate  (cytosol)
   Genes: WP_022862198.1

29. Phosphatidylglycerol synthase (n-C18:1), EC 2.7.8.5
   CDP-1,2-dioctadec-11-enoylglycerol + Glycerol 3-phosphate → CMP + H+ + Phosphatidylglycerophosphate (dioctadec-11-enoyl, n-C18:1)  (cytosol)

30. Phosphatidylglycerol phosphate phosphatase (n-C18:1), EC 3.1.3.27
   H2O + Phosphatidylglycerophosphate (dioctadec-11-enoyl, n-C18:1) → Phosphatidylglycerol (dioctadec-11-enoyl, n-C18:1) + Phosphate  (cytosol)

31. Lysophospholipase L2 (2-acylglycerophosphoglycerol, n-C16:0)
   2-Acyl-sn-glycero-3-phosphoglycerol (n-C16:0) + H2O → Glycerophosphoglycerol + H+ + Hexadecanoate (n-C16:0)  (cytosol)

32. Glycerophosphodiester phosphodiesterase (Glycerophosphoglycerol), EC 3.1.4.46
   Glycerophosphoglycerol + H2O → Glycerol + Glycerol 3-phosphate + H+  (cytosol)
   Genes: WP_022863027.1

33. Glycerol-3-phosphate acyltransferase (C16:0), EC 2.3.1.15
   Glycerol 3-phosphate + Palmitoyl-ACP (n-C16:0ACP) → 1-hexadecanoyl-sn-glycerol 3-phosphate + Acyl carrier protein  (cytosol)

34. 1-hexadecanoyl-sn-glycerol 3-phosphate O-acyltransferase (n-C16:0), EC 2.3.1.51
   1-hexadecanoyl-sn-glycerol 3-phosphate + Palmitoyl-ACP (n-C16:0ACP) → Acyl carrier protein + 1,2-dihexadecanoyl-sn-glycerol 3-phosphate  (cytosol)
   Genes: WP_022862336.1

35. CDP-diacylglycerol synthetase (n-C16:0), EC 2.7.7.41
   CTP + H+ + 1,2-dihexadecanoyl-sn-glycerol 3-phosphate → CDP-1,2-dihexadecanoylglycerol + Diphosphate  (cytosol)
   Genes: WP_022862198.1 or WP_084684313.1

36. CDPPT160
   CDP-1,2-dihexadecanoylglycerol + Myo-Inositol → CMP + H+ + Phosphatidyl 1D myo inositol  (cytosol)
   Genes: WP_022862104.1

37. Phosphatidylglycerol synthase (n-C16:0), EC 2.7.8.5
   CDP-1,2-dihexadecanoylglycerol + Glycerol 3-phosphate → CMP + H+ + Phosphatidylglycerophosphate (dihexadecanoyl, n-C16:0)  (cytosol)
   Genes: WP_022862181.1

38. Phosphatidylglycerol phosphate phosphatase (n-C16:0), EC 3.1.3.27
   H2O + Phosphatidylglycerophosphate (dihexadecanoyl, n-C16:0) → Phosphatidylglycerol (dihexadecanoyl, n-C16:0) + Phosphate  (cytosol)

39. Phosphatidate phosphatase (n-C16:0), EC 3.1.3.4
   H2O + 1,2-dihexadecanoyl-sn-glycerol 3-phosphate → 1,2-Diacyl-sn-glycerol (dihexadecanoyl, n-C16:0) + Phosphate  (cytosol)
   Genes: WP_084684422.1

40. Diacylglycerol kinase (n-C16:0), EC 2.7.1.107
   1,2-Diacyl-sn-glycerol (dihexadecanoyl, n-C16:0) + ATP → ADP + H+ + 1,2-dihexadecanoyl-sn-glycerol 3-phosphate  (cytosol)
   Genes: WP_022863047.1

41. Glycerol-3-phosphate dehydrogenase (NAD), EC 1.1.1.94
   Glycerol 3-phosphate + NAD+ ⇌ Dihydroxyacetone phosphate + H+ + NADH  (cytosol)
   Genes: WP_027018529.1

42. 2-acyl-glycerophospho-ethanolamine acyltransferase (n-C16:0), EC 2.3.1.40
   2-Acyl-sn-glycero-3-phosphoethanolamine (n-C16:0) + ATP + Hexadecanoate (n-C16:0) → AMP + Phosphatidylethanolamine (dihexadecanoyl, n-C16:0) + Diphosphate  (cytosol)

43. Phosphatidate phosphatase (periplasmic, n-C12:0)
   H2O + 1,2-didodecanoyl-sn-glycerol 3-phosphate → 1,2-Diacyl-sn-glycerol (didodecanoyl, n-C12:0) + Phosphate  (periplasm)

44. Phosphatidylglycerol phosphate phosphatase (periplasm, n-C14:0)
   H2O + Phosphatidylglycerophosphate (ditetradecanoyl, n-C14:0) → Phosphatidylglycerol (ditetradecanoyl, n-C14:0) + Phosphate  (periplasm)

45. Cardiolipin synthase (periplasmic, n-C14:0)
   2 Phosphatidylglycerol (ditetradecanoyl, n-C14:0) ⇌ Cardiolipin (tetratetradecanoyl, n-C14:0) + Glycerol  (periplasm)
   Genes: WP_022862969.1

46. Cardiolipin hydrolase (periplasm, n-C14:0)
   Cardiolipin (tetratetradecanoyl, n-C14:0) + H2O → H+ + 1,2-ditetradecanoyl-sn-glycerol 3-phosphate + Phosphatidylglycerol (ditetradecanoyl, n-C14:0)  (periplasm)

47. Phosphatidate phosphatase (periplasmic, n-C14:0)
   H2O + 1,2-ditetradecanoyl-sn-glycerol 3-phosphate → 1,2-Diacyl-sn-glycerol (ditetradecanoyl, n-C14:0) + Phosphate  (periplasm)

48. Cardiolipin synthase (periplasmic, n-C14:1)
   2 Phosphatidylglycerol (ditetradec-7-enoyl, n-C14:1) ⇌ Cardiolipin (tetratetradec-7-enoyl, n-C14:1) + Glycerol  (periplasm)
   Genes: WP_022862969.1

49. Cardiolipin hydrolase (periplasm, n-C14:1)
   Cardiolipin (tetratetradec-7-enoyl, n-C14:1) + H2O → H+ + 1,2-ditetradec-7-enoyl-sn-glycerol 3-phosphate + Phosphatidylglycerol (ditetradec-7-enoyl, n-C14:1)  (periplasm)

50. Phosphatidate phosphatase (periplasmic, n-C14:1)
   H2O + 1,2-ditetradec-7-enoyl-sn-glycerol 3-phosphate → 1,2-Diacyl-sn-glycerol (ditetradec-7-enoyl, n-C14:1) + Phosphate  (periplasm)

51. Cardiolipin synthase (periplasmic, n-C16:0)
   2 Phosphatidylglycerol (dihexadecanoyl, n-C16:0) ⇌ Cardiolipin (tetrahexadecanoyl, n-C16:0) + Glycerol  (periplasm)
   Genes: WP_022862969.1

52. Cardiolipin hydrolase (periplasm, n-C16:0)
   Cardiolipin (tetrahexadecanoyl, n-C16:0) + H2O → H+ + 1,2-dihexadecanoyl-sn-glycerol 3-phosphate + Phosphatidylglycerol (dihexadecanoyl, n-C16:0)  (periplasm)

53. Phosphatidate phosphatase (periplasmic, n-C16:0), EC 3.1.3.4
   H2O + 1,2-dihexadecanoyl-sn-glycerol 3-phosphate → 1,2-Diacyl-sn-glycerol (dihexadecanoyl, n-C16:0) + Phosphate  (periplasm)

54. Phospholipase A1 (phosphatidylglycerol, n-C16:0) (periplasm)
   H2O + Phosphatidylglycerol (dihexadecanoyl, n-C16:0) → 2-Acyl-sn-glycero-3-phosphoglycerol (n-C16:0) + H+ + Hexadecanoate (n-C16:0)  (periplasm)

55. Cardiolipin synthase (periplasmic, n-C16:1)
   2 Phosphatidylglycerol (dihexadec-9-enoyl, n-C16:1) ⇌ Cardiolipin (tetrahexadec-9-enoyl, n-C16:1) + Glycerol  (periplasm)
   Genes: WP_022862969.1

56. Cardiolipin hydrolase (periplasm, n-C16:1)
   Cardiolipin (tetrahexadec-9-enoyl, n-C16:1) + H2O → H+ + 1,2-dihexadec-9-enoyl-sn-glycerol 3-phosphate + Phosphatidylglycerol (dihexadec-9-enoyl, n-C16:1)  (periplasm)

57. Phosphatidate phosphatase (periplasmic, n-C16:1)
   H2O + 1,2-dihexadec-9-enoyl-sn-glycerol 3-phosphate → 1,2-Diacyl-sn-glycerol (dihexadec-9-enoyl, n-C16:1) + Phosphate  (periplasm)

58. Cardiolipin synthase (periplasmic, n-C18:0)
   2 Phosphatidylglycerol (dioctadecanoyl, n-C18:0) ⇌ Cardiolipin (tetraoctadecanoyl, n-C18:0) + Glycerol  (periplasm)
   Genes: WP_022862969.1

59. Cardiolipin hydrolase (periplasm, n-C18:0)
   Cardiolipin (tetraoctadecanoyl, n-C18:0) + H2O → H+ + 1,2-dioctadecanoyl-sn-glycerol 3-phosphate + Phosphatidylglycerol (dioctadecanoyl, n-C18:0)  (periplasm)

60. Phosphatidate phosphatase (periplasmic, n-C18:0)
   H2O + 1,2-dioctadecanoyl-sn-glycerol 3-phosphate → 1,2-Diacyl-sn-glycerol (dioctadecanoyl, n-C18:0) + Phosphate  (periplasm)

61. Phospholipase A1 (phosphatidylglycerol, n-C18:0) (periplasm)
   H2O + Phosphatidylglycerol (dioctadecanoyl, n-C18:0) → 2-Acyl-sn-glycero-3-phosphoglycerol (n-C18:0) + H+ + Octadecanoate (n-C18:0)  (periplasm)

62. Cardiolipin synthase (periplasmic, n-C18:1)
   2 Phosphatidylglycerol (dioctadec-11-enoyl, n-C18:1) ⇌ Cardiolipin (tetraoctadec-11-enoyl, n-C18:1) + Glycerol  (periplasm)
   Genes: WP_022862969.1

63. Cardiolipin hydrolase (periplasm, n-C18:1)
   Cardiolipin (tetraoctadec-11-enoyl, n-C18:1) + H2O → H+ + 1,2-dioctadec-11-enoyl-sn-glycerol 3-phosphate + Phosphatidylglycerol (dioctadec-11-enoyl, n-C18:1)  (periplasm)

64. Phosphatidate phosphatase (periplasmic, n-C18:1)
   H2O + 1,2-dioctadec-11-enoyl-sn-glycerol 3-phosphate → 1,2-Diacyl-sn-glycerol (dioctadec-11-enoyl, n-C18:1) + Phosphate  (periplasm)

65. Phosphatidylglycerol phosphate phosphatase (periplasm, n-C16:0), EC 3.1.3.27
   H2O + Phosphatidylglycerophosphate (dihexadecanoyl, n-C16:0) → Phosphatidylglycerol (dihexadecanoyl, n-C16:0) + Phosphate  (periplasm)

66. Phosphatidylglycerol phosphate phosphatase (periplasm, n-C18:0), EC 3.1.3.27
   H2O + Phosphatidylglycerophosphate (dioctadecanoyl, n-C18:0) → Phosphatidylglycerol (dioctadecanoyl, n-C18:0) + Phosphate  (periplasm)

67. Phospholipase A1 (phosphatidylethanolamine, n-C12:0) (periplasm)
   H2O + Phosphatidylethanolamine (didodecanoyl, n-C12:0) → 2-Acyl-sn-glycero-3-phosphoethanolamine (n-C12:0) + Dodecanoate (n-C12:0) + H+  (periplasm)

68. Phospholipase A1 (phosphatidylethanolamine, n-C14:0) (periplasm)
   H2O + Phosphatidylethanolamine (ditetradecanoyl, n-C14:0) → 2-Acyl-sn-glycero-3-phosphoethanolamine (n-C14:0) + H+ + Tetradecanoate (n-C14:0)  (periplasm)

69. Phospholipase A1 (phosphatidylethanolamine, n-C14:1) (periplasm)
   H2O + Phosphatidylethanolamine (ditetradec-7-enoyl, n-C14:1) → 2-Acyl-sn-glycero-3-phosphoethanolamine (n-C14:1) + H+ + Tetradecenoate (n-C14:1)  (periplasm)

70. Phospholipase A1 (phosphatidylethanolamine, n-C16:0) (periplasm), EC 3.1.1.32
   H2O + Phosphatidylethanolamine (dihexadecanoyl, n-C16:0) → 2-Acyl-sn-glycero-3-phosphoethanolamine (n-C16:0) + H+ + Hexadecanoate (n-C16:0)  (periplasm)

71. Phospholipase A1 (phosphatidylethanolamine, n-C16:1) (periplasm)
   H2O + Phosphatidylethanolamine (dihexadec-9enoyl, n-C16:1) → 2-Acyl-sn-glycero-3-phosphoethanolamine (n-C16:1) + H+ + Hexadecenoate (n-C16:1)  (periplasm)

72. Phospholipase A1 (phosphatidylethanolamine, n-C18:0) (periplasm), EC 3.1.1.32
   H2O + Phosphatidylethanolamine (dioctadecanoyl, n-C18:0) → 2-Acyl-sn-glycero-3-phosphoethanolamine (n-C18:0) + H+ + Octadecanoate (n-C18:0)  (periplasm)

73. Phospholipase A1 (phosphatidylethanolamine, n-C18:1) (periplasm)
   H2O + Phosphatidylethanolamine (dioctadec-11-enoyl, n-C18:1) → 2-Acyl-sn-glycero-3-phosphoethanolamine (n-C18:1) + H+ + Octadecenoate (n-C18:1)  (periplasm)

74. Phospholipase A1 (phosphatidylglycerol, n-C12:0) (periplasm)
   H2O + Phosphatidylglycerol (didodecanoyl, n-C12:0) → 2-Acyl-sn-glycero-3-phosphoglycerol (n-C12:0) + Dodecanoate (n-C12:0) + H+  (periplasm)

75. CDP-Diacylglycerol pyrophostatase (C16:0, C19:0)
   H2O + Cdp diacylglycerol (C16:0, C19:0) → CMP + 2 H+ + 1,2-sn-glycerol 3-phosphate  (cytosol)

76. CDP-diacylglycerol synthetase (C16:0, C19:0)
   CTP + H+ + 1,2-sn-glycerol 3-phosphate → Diphosphate + Cdp diacylglycerol (C16:0, C19:0)  (cytosol)
   Genes: WP_084684313.1

77. CDAPPA190
   H2O + Cdp diacylglycerol (C19:0, C19:0) → CMP + 2 H+ + 1,2-sn-glycerol 3-phosphate  (cytosol)

78. DASYN190190
   CTP + H+ + 1,2-sn-glycerol 3-phosphate → Diphosphate + Cdp diacylglycerol (C19:0, C19:0)  (cytosol)
   Genes: WP_084684313.1

Subsystem: Glycerophospholipid metabolism